Path2Models BMID000000142080: Purine metabolism
Organism: Borrelia crocidurae (strain Achema)
43 reactions and 32 genes.
The model assigns no subsystems; reactions are grouped by the KEGG pathway of their KEGG reaction, so a group may be only a fragment of its pathway. Arrows are two-way because the pipeline did not curate directions.

reaction | equation | compartment | EC | gene rule | PMID
ATP:pyruvate 2-O-phosphotransferase | pyruvate + ATP ⇌ H(+) + ADP + phosphoenolpyruvate | intracellular | 2.7.1.40 | Q7M_357 or Q7M_470 | -
GTP:pyruvate 2-O-phosphotransferase | H(+) + pyruvate + GTP ⇌ H(+) + GDP(2-) + phosphoenolpyruvate | intracellular | 2.7.1.40 | Q7M_357 or Q7M_470 | -
2'-Deoxyguanosine 5'-diphosphate:oxidized-thioredoxin 2'-oxidoreductase | thioredoxin + GDP(2-) ⇌ thioredoxin disulfide + H2O + dGDP | intracellular | 1.17.4.1 | Q7M_1076 or Q7M_1077 | -
ATP:dGDP phosphotransferase | H(+) + ATP + dGDP ⇌ dGTP(3-) + ADP | intracellular | 2.7.4.6 | Q7M_470 or Q7M_357 | -
Deoxyguanosine 5'-triphosphate:DNA deoxynucleotidyltransferase (DNA-directed) | diphosphate(3-) + DNA ⇌ dGTP(3-) + DNA | intracellular | 2.7.7.7 | Q7M_442 or Q7M_461 or Q7M_467 or Q7M_554 or Q7M_587 or Q7M_776 | -
2'-Deoxyguanosine 5'-triphosphate diphosphohydrolase | H2O + dGTP(3-) ⇌ H(+) + diphosphate(3-) + dGMP(2-) | intracellular | 3.5.4.25, 3.6.1.-, 3.6.1.19, 3.6.1.23, 3.6.1.55, 3.6.1.56 | Q7M_250 | -
ATP diphosphate-lyase (cyclizing; 3',5'-cyclic-AMP-forming) | ATP ⇌ diphosphate(3-) + 3',5'-cyclic AMP(1-) | intracellular | 4.6.1.1 | Q7M_734 | -
ATP:polynucleotide adenylyltransferase | ATP + A 3'-phosphopolynucleotide ⇌ diphosphate(3-) + A 3'-phosphopolynucleotide | intracellular | 2.7.7.19, 2.7.7.48, 2.7.7.6 | Q7M_395 or Q7M_396 or Q7M_509 | -
polyribonucleotide:phosphate adenylyltransferase | A 3'-phosphopolynucleotide + phosphate ⇌ A 3'-phosphopolynucleotide + ADP | intracellular | 2.7.7.8 | Q7M_819 | -
polyribonucleotide:phosphate guanylyltransferase | A 3'-phosphopolynucleotide + phosphate ⇌ GDP(2-) + A 3'-phosphopolynucleotide | intracellular | 2.7.7.8 | Q7M_819 | -
GTP:RNA guanylyltransferase (DNA-directed) | A 3'-phosphopolynucleotide + GTP ⇌ diphosphate(3-) + A 3'-phosphopolynucleotide | intracellular | 2.7.7.48, 2.7.7.6 | Q7M_395 or Q7M_396 or Q7M_509 | -
Deoxyadenosine 5'-triphosphate:DNA deoxynucleotidyltransferase (DNA-directed) | diphosphate(3-) + DNA ⇌ dATP + DNA | intracellular | 2.7.7.7 | Q7M_442 or Q7M_461 or Q7M_467 or Q7M_554 or Q7M_587 or Q7M_776 | -
ATP:dADP phosphotransferase | ATP + dADP ⇌ dATP + ADP | intracellular | 2.7.4.6 | Q7M_470 or Q7M_357 | -
dATP:pyruvate 2-O-phosphotransferase | pyruvate + dATP ⇌ H(+) + dADP + phosphoenolpyruvate | intracellular | 2.7.1.40 | Q7M_357 or Q7M_470 | -
2'-Deoxyadenosine 5'-diphosphate:oxidized-thioredoxin 2'-oxidoreductase | thioredoxin + ADP ⇌ thioredoxin disulfide + H2O + dADP | intracellular | 1.17.4.1 | Q7M_1076 or Q7M_1077 | -
ATP:dAMP phosphotransferase | dADP + ADP ⇌ ATP + dAMP | intracellular | 2.7.4.11, 2.7.4.3 | Q7M_423 | -
dGTP:pyruvate 2-O-phosphotransferase | pyruvate + dGTP(3-) ⇌ H(+) + dGDP + phosphoenolpyruvate | intracellular | 2.7.1.40 | Q7M_357 or Q7M_470 | -
AMP:diphosphate phospho-D-ribosyltransferase | adenine + 5-phosphoribosyl diphosphate ⇌ diphosphate(3-) + AMP | intracellular | 2.4.2.7, 2.4.2.8 | Q7M_789 | -
Xanthosine-5'-phosphate:ammonia ligase (AMP-forming) | 2 H(+) + diphosphate(3-) + GMP(3-) + AMP ⇌ NH4(+) + 5'-xanthylate(2-) + ATP | intracellular | 6.3.4.1, 6.3.5.2 | Q7M_1147 | -
ATP:carbamate phosphotransferase | 2 H(+) + carbamoyl phosphate(2-) + ADP ⇌ CO(2) + NH4(+) + ATP | intracellular | 2.7.2.2 | Q7M_864 | -
IMP:NAD+ oxidoreductase | H(+) + NADH(2-) + 5'-xanthylate(2-) ⇌ IMP(2-) + H2O + NAD(+) | intracellular | 1.1.1.205 | Q7M_1368 | -
IMP:L-aspartate ligase (GDP-forming) | H(+) + IMP(2-) + L-aspartate(1-) + GTP ⇌ 2 H(+) + GDP(2-) + N(6)-(1,2-dicarboxylatoethyl)-AMP(4-) + phosphate | intracellular | 6.3.4.4 | Q7M_429 | -
N6-(1,2-dicarboxyethyl)AMP AMP-lyase (fumarate-forming) | AMP + fumarate(2-) ⇌ N(6)-(1,2-dicarboxylatoethyl)-AMP(4-) | intracellular | 4.3.2.2 | Q7M_430 | -
ATP:GDP phosphotransferase | H(+) + GTP + ADP ⇌ ATP + GDP(2-) | intracellular | 2.7.4.6, 2.7.4.8 | Q7M_470 or Q7M_357 | -
IMP:diphosphate phospho-D-ribosyltransferase | hypoxanthine + 5-phosphoribosyl diphosphate ⇌ diphosphate(3-) + IMP(2-) | intracellular | 2.4.2.8 | Q7M_428 | -
Inosine 5'-triphosphate pyrophosphohydrolase | H2O + ITP(3-) ⇌ H(+) + diphosphate(3-) + IMP(2-) | intracellular | 3.6.1.-, 3.6.1.19, 3.6.1.8 | Q7M_250 | -
5'-Inosinate phosphoribohydrolase | hypoxanthine + D-ribose 5-phosphate ⇌ IMP(2-) + H2O | intracellular | 3.2.2.12 | Q7M_428 | -
Xanthosine-5'-phosphate:L-glutamine amido-ligase (AMP-forming) | H2O + 5'-xanthylate(2-) + ATP + L-glutamine zwitterion ⇌ 2 H(+) + diphosphate(3-) + GMP(3-) + AMP + L-glutamate | intracellular | 6.3.4.1, 6.3.5.2 | Q7M_1147 | -
GMP:diphosphate 5-phospho-alpha-D-ribosyltransferase | guanine + 5-phosphoribosyl diphosphate ⇌ diphosphate(3-) + GMP(3-) | intracellular | 2.4.2.22, 2.4.2.7, 2.4.2.8 | Q7M_428 or Q7M_789 | -
GTP diphosphohydrolase (diphosphate-forming) | H2O + GTP ⇌ H(+) + diphosphate(3-) + GMP(3-) | intracellular | 3.5.4.25, 3.6.1.19, 3.6.1.55, 3.6.1.8, 3.6.1.9 | Q7M_250 | -
XMP:pyrophosphate phosphoribosyltransferase | 9H-xanthine + 5-phosphoribosyl diphosphate ⇌ diphosphate(3-) + 5'-xanthylate(2-) | intracellular | 2.4.2.22, 2.4.2.8 | Q7M_428 | -
XTP pyrophosphohydrolase | H(+) + diphosphate(3-) + 5'-xanthylate(2-) ⇌ XTP(3-) + H2O | intracellular | 3.6.1.-, 3.6.1.19 | Q7M_250 | -
2'-Deoxyinosine-5'-triphosphate pyrophosphohydrolase | dITP + H2O ⇌ H(+) + diphosphate(3-) + dIMP | intracellular | 3.6.1.-, 3.6.1.19 | Q7M_250 | -
GTP diphosphate-lyase (cyclizing; 3',5'-cyclic-GMP-forming) | diphosphate(3-) + 3',5'-cyclic GMP(1-) ⇌ GTP | intracellular | 4.6.1.1, 4.6.1.2 | Q7M_734 | -
1-(5'-Phosphoribosyl)-5-amino-4-imidazolecarboxamide:pyrophosphate phosphoribosyltransferase | 5-phosphoribosyl diphosphate + 5-amino-4-imidazolecarboxyamide ⇌ diphosphate(3-) + 5-amino-1-(5-phospho-D-ribosyl)imidazole-4-carboxamide(2-) | intracellular | 2.4.2.7 | Q7M_789 | -
1-(5'-Phosphoribosyl)-5-amino-4-(N-succinocarboxamide)-imidazole AMP-lyase | (2S)-2-[5-amino-1-(5-O-phosphonato-beta-D-ribosyl)imidazole-4-carboxamido]succinate ⇌ 5-amino-1-(5-phospho-D-ribosyl)imidazole-4-carboxamide(2-) + fumarate(2-) | intracellular | 4.3.2.2 | Q7M_430 | -
ATP:D-ribose-5-phosphate diphosphotransferase | H(+) + AMP + 5-phosphoribosyl diphosphate ⇌ ATP + D-ribose 5-phosphate | intracellular | 2.7.6.1 | Q7M_550 | -
ATP:ADP phosphatransferase | ATP + ADP ⇌ ATP + ADP | intracellular | 2.4.2.12, 2.7.4.6, 3.6.4.10 | Q7M_470 or Q7M_357 | -
ATP:AMP phosphotransferase | AMP + ATP ⇌ 2 ADP | intracellular | 2.7.4.3 | Q7M_423 | -
ATP:IDP phosphotransferase | H(+) + ATP + IDP ⇌ ITP(3-) + ADP | intracellular | 2.7.4.6 | Q7M_470 | -
ATP:GTP 3'-diphosphotransferase | H(+) + AMP + guanosine 3'-diphosphate 5'-triphosphate ⇌ ATP + GTP | intracellular | 2.7.6.5 | Q7M_198 | -
ATP:dIDP phosphotransferase | dIDP + ATP ⇌ dITP + ADP | intracellular | 2.7.4.6 | Q7M_470 | -
ATP phosphohydrolase | H2O + ATP ⇌ H(+) + ADP + phosphate | intracellular | 3.6.3.6 | Q7M_101 or Q7M_95 or Q7M_96 or Q7M_97 or Q7M_98 or Q7M_99 | -

Genes: Q7M_357, Q7M_470, Q7M_550, Q7M_1076, Q7M_1077, Q7M_430, Q7M_819, Q7M_734, Q7M_395, Q7M_396, Q7M_509, Q7M_442, Q7M_461, Q7M_467, Q7M_554, Q7M_587, Q7M_776, Q7M_423, Q7M_429, Q7M_789, Q7M_1368, Q7M_1147, Q7M_428, Q7M_198, Q7M_250, Q7M_864, Q7M_101, Q7M_95, Q7M_96, Q7M_97, Q7M_98, Q7M_99